4-aminobutanoate degradation in Amorphotheca resinae ATCC 22711

Class: Amino-acid degradation. Proteins placed by automatic annotation (unreviewed entries).

Member: succinate-semialdehyde dehydrogenase (NAD(+)) (EC 1.2.1.24); succinate-semialdehyde dehydrogenase [NAD(P)(+)] (EC 1.2.1.16); succinate-semialdehyde dehydrogenase (NADP(+)) (EC 1.2.1.79). Genes: M430DRAFT_105061 (A0A2T3AYN3)
  succinate semialdehyde + NAD(+) + H2O = succinate + NADH + 2 H(+) [RHEA:13217]
  succinate semialdehyde + NADP(+) + H2O = succinate + NADPH + 2 H(+) [RHEA:13213]
